One subsystem of EMBL GEMs Streptomyces avermitilis MA 4680 NBRC 14893, a genome-scale metabolic model of Streptomyces avermitilis MA 4680 NBRC 14893: 6 reactions and 7 genes.
The model file names no subsystems; reactions are grouped by the subsystem or pathway that their identifiers have in BiGG, VMH, KEGG or MetaCyc, so a group may be only a fragment of its pathway.

1. Acetyl CoA C acyltransferase  decanoyl CoA, EC 2.3.1.16
   Acetyl-CoA + Decanoyl CoA <-> 3-Oxododecanoyl-CoA + Coenzyme A  (cytosol)
   Genes: WP_037644890.1

2. Acetyl CoA C acyltransferase  dodecanoyl CoA
   Acetyl-CoA + Dodecanoyl CoA n C120CoA <-> 3-Oxotetradecanoyl-CoA + Coenzyme A  (cytosol)
   Genes: WP_037644890.1

3. Acyl CoA dehydrogenase  2 methylbutnoyl CoA, EC 1.3.99.2
   O2 + 2 2-Methylbutanoyl-CoA -> 2 H2O + 2 Trans-2-Methylbut-2-enoyl-CoA  (cytosol)
   Genes: WP_010982644.1 or WP_010986679.1

4. Acyl CoA dehydrogenase  decanoyl CoA, EC 1.1.1, 1.3.99.3
   Nicotinamide adenine dinucleotide + Decanoyl CoA <-> Trans-Dec-2-enoyl-CoA + H+ + Nicotinamide adenine dinucleotide - reduced  (cytosol)
   Genes: WP_010986431.1 or WP_010988001.1

5. Acyl CoA dehydrogenase  dodecanoyl CoA
   Nicotinamide adenine dinucleotide + Dodecanoyl CoA n C120CoA <-> H+ + Nicotinamide adenine dinucleotide - reduced + Trans Dodec 2 enoyl CoA  (cytosol)
   Genes: WP_010986431.1 or WP_010988001.1

6. B-ketoacyl synthetase (n-C14:0), EC 2.3.1.41
   Acetyl-CoA + 17 H+ + 6 Malonyl-CoA + 12 Nicotinamide adenine dinucleotide phosphate - reduced -> 6 CO2 + 7 Coenzyme A + 5 H2O + 12 Nicotinamide adenine dinucleotide phosphate + Tetradecanoate (n-C14:0)  (cytosol)
   Genes: WP_010983729.1 and WP_010987187.1

Subsystem: Lipids